Pentose phosphate pathway in unclassified Lachnospiraceae (metagenomic species pangenome msp_0165)
Subsystem of Gut microbiome atlas model msp_0165, a genome-scale metabolic model of unclassified Lachnospiraceae (metagenomic species pangenome msp_0165). It holds 17 reactions.
The model file names no subsystems; reactions are grouped by the subsystem or pathway that their identifiers have in BiGG, VMH, KEGG or MetaCyc, so a group may be only a fragment of its pathway.

1. ATP:D-ribose 5-phosphotransferase (rxn00772), EC 2.7.1.15
   ATP + D-Ribose => ADP + ribose-5-phosphate  (cytosol)

2. ATP:D-ribose-5-phosphate pyrophosphotransferase (rxn00770), EC 2.7.6.1
   ATP + ribose-5-phosphate => AMP + PRPP  (cytosol)

3. D-Ribose-5-phosphate ketol-isomerase (rxn00777), EC 5.3.1.6
   ribose-5-phosphate <=> D-Ribulose5-phosphate  (cytosol)

4. D-Ribulose-5-phosphate 3-epimerase (rxn01116), EC 5.1.3.1
   D-Ribulose5-phosphate <=> D-Xylulose5-phosphate  (cytosol)

5. D-Xylulose 5-phosphate D-glyceraldehyde-3-phosphate-lyase (rxn01187), EC 4.1.2.9
   Phosphate + H+ + D-Xylulose5-phosphate => H2O + Glyceraldehyde3-phosphate + Acetylphosphate  (cytosol)

6. 2-Deoxy-D-ribose-5-phosphate acetaldehyde-lyase (rxn00784), EC 4.1.2.4
   deoxyribose-5-phosphate <=> Acetaldehyde + Glyceraldehyde3-phosphate  (cytosol)

7. Sedoheptulose-7-phosphate:D-glyceraldehyde-3-phosphate (rxn01200), EC 2.2.1.1
   Glyceraldehyde3-phosphate + Sedoheptulose7-phosphate => ribose-5-phosphate + D-Xylulose5-phosphate  (cytosol)

8. D-Ribose 1,5-phosphomutase (rxn00778), EC 5.4.2.2, 5.4.2.7
   Ribose 1-phosphate <=> ribose-5-phosphate  (cytosol)

9. Sedoheptulose-7-phosphate:D-glyceraldehyde-3-phosphate (rxn01333), EC 2.2.1.2
   Glyceraldehyde3-phosphate + Sedoheptulose7-phosphate <=> D-fructose-6-phosphate + D-Erythrose4-phosphate  (cytosol)

10. 2-dehydro-3-deoxy-D-gluconate-6-phosphate (rxn03884), EC 4.1.2.14
   2-Keto-3-deoxy-6-phosphogluconate <=> Pyruvate + Glyceraldehyde3-phosphate  (cytosol)

11. ATP:2-dehydro-3-deoxy-D-gluconate 6-phosphotransferase (rxn01123), EC 2.7.1.45
   ATP + 2-keto-3-deoxygluconate => ADP + 2-Keto-3-deoxy-6-phosphogluconate  (cytosol)

12. 6-Phospho-D-glucono-1,5-lactone lactonohydrolase (rxn01476), EC 3.1.1.31
   H2O + 6-phospho-D-glucono-1-5-lactone => H+ + 6-Phospho-D-gluconate  (cytosol)

13. 2-Deoxy-D-ribose 1-phosphate 1,5-phosphomutase (rxn01986), EC 5.4.2.7
   deoxyribose-1-phosphate <=> deoxyribose-5-phosphate  (cytosol)

14. Deoxyribokinase (rxn01987), EC 2.7.1.15
   ADP + deoxyribose-5-phosphate <=> ATP + Thyminose  (cytosol)

15. glycerate kinase (rxn08647), EC 2.7.1.31
   ATP + Glycerate => ADP + 2-Phospho-D-glycerate  (cytosol)

16. D-gluconate:NADP+ oxidoreductase (rxn01277), EC 1.1.1.215
   NADPH + H+ + 2-Dehydro-D-gluconate => NADP + GLCN  (cytosol)

17. D-Gluconate:(acceptor) 2-oxidoreductase (rxn01279), EC 1.1.99.3
   FAD + GLCN <=> 2-Dehydro-D-gluconate + FADH2  (cytosol)